L-proline degradation into L-glutamate in Actinacidiphila paucisporea

Class: Amino-acid degradation. Proteins placed by automatic annotation (unreviewed entries).

Sub-pathway: L-glutamate from L-proline
Step 1 of 2: proline dehydrogenase (EC 1.5.5.2). Genes: SAMN05216499_113164 (A0A1M7L1Q8)
  L-proline + a quinone = (S)-1-pyrroline-5-carboxylate + a quinol + H(+) [RHEA:23784]
Step 2 of 2: L-glutamate gamma-semialdehyde dehydrogenase (EC 1.2.1.88). Genes: SAMN05216499_113163 (A0A1M7L1J0)
  L-glutamate 5-semialdehyde + NAD(+) + H2O = L-glutamate + NADH + 2 H(+) [RHEA:30235]
